PRC2 methylates histones and DNA

Organism: Danio rerio
Source: Reactome R-DRE-212300; GO: negative regulation of gene expression, epigenetic (GO:0045814)

Inferred computationally, by protein orthology, from the curated human pathway; names of forms and residue numbers follow that pathway's proteins.

Evidence (PubMed): 19738629, 23473600, 18974828, 21941108, 21248841, 24096405

Part of: Epigenetic regulation of gene expression

Steps in order:

Step 1: Polycomb Repressive Complex 2 (PRC2) Is recruited to chromatin
Equation: Chromatin + PRC2 → PRC2:Chromatin
Location: nucleoplasm
Inhibited by: EPOP:PRC2
Where:
  Chromatin = complex of DNA, Nucleosome
  Nucleosome = complex of 2 Histone H2A, 2 hist2h3ca1, 2 Histone H2B, 2 si:ch1073-159d7.2
  Histone H2A = any of Homologues of HIST1H2AB, Homologues of HIST1H2AJ, zgc:56685 (h2af1al)(2-130), h2ax1(2-129), Homologues of H2AFV
  Homologues of HIST1H2AB = any of si:ch1073-153i20.5, hist1h2a6, si:ch211-113a14.25(2-130), hist1h2a10, hist1h2a1 homologue E7FE07, hist1h2a11 (si:ch1073-159d7.11)(2-130), hist1h2a2 (hist1h2a4), hist1h2a3, h2ax(2-130)
  Homologues of HIST1H2AJ = any of si:ch211-113a14.25(2-128), hist1h2a11 (si:ch1073-159d7.11)(2-128), h2ax(2-128)
  Homologues of H2AFV = any of h2az2b, h2az2a
  Histone H2B = any of hist2h2l, Homologues of HIST1H2BA
  Homologues of HIST1H2BA = any of si:dkey-23a13.22, HIST1H2BA (zgc:173585), HIST1H2BA (zgc:173587), LOC570661 (zgc:194989), HIST1H2BA homologue R4GE15, si:dkey-261m9.19, si:dkey-261m9.6
  PRC2 = any of PRC2 (EZH2) Core, PRC2 (EZH2) Core:AEBP2, PRC2:JARID2:MTF2, PRC2:PHF1, PRC2:PHF19, PRC2 (EZH1) core:AEBP2, PRC2 (EZH1) core
  PRC2 (EZH2) Core = complex of EED, suz12b, RBBP4,7, EZH2
  RBBP4,7 = any of RBBP4, RBBP7
  PRC2 (EZH2) Core:AEBP2 = complex of AEBP2, PRC2 (EZH2) Core
  PRC2:JARID2:MTF2 = complex of MTF2, jarid2b, PRC2 (EZH2) Core
  PRC2:PHF1 = complex of Ghost homologue of PHF1, PRC2 (EZH2) Core
  PRC2:PHF19 = complex of Ghost homologue of PHF19, PRC2 (EZH2) Core
  PRC2 (EZH1) core:AEBP2 = complex of AEBP2, PRC2 (EZH1) core
  PRC2 (EZH1) core = complex of EED, Homologues of EZH1, suz12b, RBBP4
  Homologues of EZH1 = any of EZH1, ezh2
  PRC2:Chromatin = complex of Chromatin, PRC2
  EPOP:PRC2 = complex of PRC2 (EZH1,EZH2) core, Ghost homologue of EPOP
  PRC2 (EZH1,EZH2) core = any of PRC2 (EZH1) core, PRC2 (EZH2) Core
Evidence (PubMed): 19571010, 23431328, 18974356, 27462409, 20937877, 12435631, 21170310, 20075857, 20123894, 20974918, 27863225
Leads to: step 2, step 4

Step 2: PRC2 recruits DNA methyltransferases
Equation: PRC2 Core:Chromatin + dnmt3bb.1 → DNMT1,3A,3B:PRC2:Chromatin
Location: nucleoplasm
Where:
  PRC2 Core:Chromatin = complex of Chromatin, PRC2 (EZH2) Core
  DNMT1,3A,3B:PRC2:Chromatin = complex of PRC2 Core:Chromatin, dnmt3bb.1
Evidence (PubMed): 16357870
Leads to: step 3

Step 3: DNMT1,3A,3B:PRC2 methylates cytosine and histone H3
Equation: 4 SAM + DNMT1,3A,3B:PRC2:Chromatin → DNMT1,3A,3B:PRC2:Chromatin (5-mC, H3K27me3) + 4 SAH
Location: nucleoplasm
Catalysed by: DNMT1,3A,3B:PRC2:Chromatin, methyltransferase activity (EC 2.1.1)
Where:
  SAM = S-adenosyl-L-methionine zwitterion
  DNMT1,3A,3B:PRC2:Chromatin (5-mC, H3K27me3) = complex of PRC2:Chromatin (5-methylcytosine, H3K27me3), dnmt3bb.1
  PRC2:Chromatin (5-methylcytosine, H3K27me3) = complex of Chromatin with hemimethylC, H3K27me3, PRC2 (EZH2) Core
  Chromatin with hemimethylC, H3K27me3 = complex of Nucleosome with H3K27me3, hemimethylated DNA
  Nucleosome with H3K27me3 = complex of 2 Histone H2A, 2 Me3K28-HIST1H3A (hist2h3ca1), 2 Histone H2B, 2 si:ch1073-159d7.2
  Me3K28-HIST1H3A (hist2h3ca1): with N6,N6,N6-trimethyl-L-lysine at 28
  SAH = S-adenosyl-L-homocysteine zwitterion
Evidence (PubMed): 22466170, 24074865, 16357870, 23326524, 11005794, 12435631, 8293469

Step 4: PRC2 trimethylates histone H3 at lysine-27
Equation: 3 SAM + PRC2:Chromatin → PRC2:Chromatin (H3K27me3) + 3 SAH
Location: nucleoplasm
Catalysed by: PRC2:Chromatin, protein-lysine N-methyltransferase activity (active unit: EZH2) (EC 2.1.1)
Inhibited by: EZHIP:PRC2:Chromatin
Where:
  PRC2:Chromatin (H3K27me3) = complex of PRC2, Chromatin with trimethylated H3K27
  Chromatin with trimethylated H3K27 = complex of Nucleosome with H3K27me3, DNA
  EZHIP:PRC2:Chromatin = complex of PRC2:Chromatin, Ghost homologue of EZHIP
Evidence (PubMed): 22323599, 15099518, 31086175, 30923826, 19026781, 12435631, 23679895, 16267050, 12351676, 16431907

Members (33): E7FE07, R4GE15, aebp2, dnmt3bb.1, eed, ezh1, ezh2, h2af1al, h2ax, h2ax1, h2az2a, h2az2b, hist1h2a10, hist1h2a3, hist1h2a4, hist1h2a6, hist2h2l, hist2h3ca1, jarid2b, mtf2, rbbp4, rbbp7, si:ch1073-153i20.5, si:ch1073-159d7.11, si:ch1073-159d7.2, si:ch211-113a14.25, si:dkey-23a13.22, si:dkey-261m9.19, si:dkey-261m9.6, suz12b, zgc:173585, zgc:173587, zgc:194989